L-arginine biosynthesis in Alginatibacterium sediminis

Class: Amino-acid biosynthesis. Proteins placed by automatic annotation (unreviewed entries).

Sub-pathway: N(2)-acetyl-L-ornithine from L-glutamate
Step 1 of 4: amino-acid N-acetyltransferase (EC 2.3.1.1). Genes: argA (DBZ36_14770, A0A420E841)
  L-glutamate + acetyl-CoA = N-acetyl-L-glutamate + CoA + H(+) [RHEA:24292]
Step 2 of 4: acetylglutamate kinase (EC 2.7.2.8). Genes: argB (DBZ36_02000, A0A420EL66)
  N-acetyl-L-glutamate + ATP = N-acetyl-L-glutamyl 5-phosphate + ADP [RHEA:14629]
Step 3 of 4: N-acetyl-gamma-glutamyl-phosphate reductase (EC 1.2.1.38). Genes: argC (DBZ36_02005, A0A420ELH1)
  N-acetyl-L-glutamate 5-semialdehyde + phosphate + NADP(+) = N-acetyl-L-glutamyl 5-phosphate + NADPH + H(+) [RHEA:21588]
Step 4 of 4: acetylornithine transaminase (EC 2.6.1.11). Genes: argD (DBZ36_01375, A0A420EKX5)
  N(2)-acetyl-L-ornithine + 2-oxoglutarate = N-acetyl-L-glutamate 5-semialdehyde + L-glutamate [RHEA:18049]

Sub-pathway: carbamoyl phosphate from bicarbonate
Step 1 of 1: carbamoyl-phosphate synthase (glutamine-hydrolyzing) (EC 6.3.5.5). Genes: carA (DBZ36_14500, A0A420E8E5)
  hydrogencarbonate + L-glutamine + 2 ATP + H2O = carbamoyl phosphate + L-glutamate + 2 ADP + phosphate + 2 H(+) [RHEA:18633]
  L-glutamine + H2O = L-glutamate + NH4(+) [RHEA:15889]
Step 1 of 1: carbamoyl-phosphate synthase (glutamine-hydrolyzing) (EC 6.3.5.5); carbamoyl-phosphate synthase (ammonia) (EC 6.3.4.16). Genes: carB (DBZ36_14495, A0A420E890)
  hydrogencarbonate + L-glutamine + 2 ATP + H2O = carbamoyl phosphate + L-glutamate + 2 ADP + phosphate + 2 H(+) [RHEA:18633]
  hydrogencarbonate + NH4(+) + 2 ATP = carbamoyl phosphate + 2 ADP + phosphate + 2 H(+) [RHEA:18029]

Sub-pathway: L-arginine from L-ornithine and carbamoyl phosphate
Step 2 of 3: argininosuccinate synthase (EC 6.3.4.5). Genes: argG (DBZ36_01990, A0A420EL90)
  L-citrulline + L-aspartate + ATP = 2-(N(omega)-L-arginino)succinate + AMP + diphosphate + H(+) [RHEA:10932]
Step 3 of 3: argininosuccinate lyase (EC 4.3.2.1); amino-acid N-acetyltransferase (EC 2.3.1.1). Genes: argH (DBZ36_01985, A0A420EL48)
  2-(N(omega)-L-arginino)succinate = fumarate + L-arginine [RHEA:24020]
  L-glutamate + acetyl-CoA = N-acetyl-L-glutamate + CoA + H(+) [RHEA:24292]

Not placed at a step:
Other members. Genes: argR (DBZ36_15650, A0A420E8U7)
